UDP-alpha-D-xylose biosynthesis in Hippea maritima DSM 10411

Class: Nucleotide-sugar biosynthesis. Proteins placed by automatic annotation (unreviewed entries).

Other members. Genes: Hipma_1654 (F2LUL4)
